Pantothenate/CoA biosynthesis in Gloeocapsa PCC 7428

Genome GCF_000317555.1 (Cyanobacteriota); 7 of 13 orthologous groups present.

- PanB, Ketopantoate hydroxymethyltransferase (COG0413; EC 2.1.2.11): GLO7428_RS05095 (WP_015187491.1, 257 aa)
  (6R)-5,10-methylene-5,6,7,8-tetrahydrofolate + 3-methyl-2-oxobutanoate + H2O = 2-dehydropantoate + (6S)-5,6,7,8-tetrahydrofolate
- PanE, Ketopantoate reductase (COG1893; EC 1.1.1.169): GLO7428_RS21475 (WP_015190684.1, 325 aa), GLO7428_RS23610 (WP_015191107.1, 338 aa)
  (R)-pantoate + NADP(+) = 2-dehydropantoate + NADPH + H(+)
- PanD, Aspartate 1-decarboxylase (COG0853; EC 4.1.1.11): GLO7428_RS09635 (WP_015188376.1, 127 aa)
  L-aspartate + H(+) = beta-alanine + CO2
- PanC, Pantothenate synthetase (pantoate--beta-alanine ligase, AMP-forming) (COG0414; EC 6.3.2.1): GLO7428_RS07720 (WP_015188007.1, 526 aa)
  (R)-pantoate + beta-alanine + ATP = (R)-pantothenate + AMP + diphosphate + H(+)
- CoaBC, Phosphopantothenoylcysteine synthetase (COG0452; EC 4.1.1.36;EC 6.3.2.5): GLO7428_RS19235 (WP_015190246.1, 399 aa)
  N-[(R)-4-phosphopantothenoyl]-L-cysteine + H(+) = (R)-4'-phosphopantetheine + CO2; (R)-4'-phosphopantothenate + L-cysteine + CTP = N-[(R)-4-phosphopantothenoyl]-L-cysteine + CMP + diphosphate + H(+)
- CoaD, Phosphopantetheine adenylyltransferase (COG0669; EC 2.7.7.3): GLO7428_RS00015 (WP_015186497.1, 160 aa)
  (R)-4'-phosphopantetheine + ATP + H(+) = 3'-dephospho-CoA + diphosphate
- CoaE, Dephospho-CoA kinase (COG0237; EC 2.7.1.24): GLO7428_RS23335 (WP_015191053.1, 208 aa)
  3'-dephospho-CoA + ATP = ADP + CoA + H(+)
Not found in this genome: GadA (COG0076), aPPS (COG1701), CoaA (COG1072), PanK (COG5146), PoK (COG1829), CAB4 (COG1019)
